# Lipid metabolism > glycerolipid biosynthesis > phosphatidylserine > base-exchange pathway

Organism: Daucus carota
Source: MapMan bin assignment (PLAZA 5.0)

Lipid metabolism > glycerolipid biosynthesis > phosphatidylserine > base-exchange pathway > base-exchange-type phosphatidylserine synthase (1):
- DCAR_030184

Identifier: 5.2.6.1
Parent bin: Lipid metabolism > glycerolipid biosynthesis > phosphatidylserine
Child terms with annotated genes: Lipid metabolism > glycerolipid biosynthesis > phosphatidylserine > base-exchange pathway > base-exchange-type phosphatidylserine synthase (1)
